Organism: Salinibacillus kushneri. Proteins placed by automatic annotation (unreviewed entries).

Sub-pathway: L-leucine from 3-methyl-2-oxobutanoate
Step 1 of 4: 2-isopropylmalate synthase (EC 2.3.3.13). Genes: leuA (SAMN05421676_102433, A0A1I0BDD1)
  3-methyl-2-oxobutanoate + acetyl-CoA + H2O = (2S)-2-isopropylmalate + CoA + H(+) [RHEA:21524]
Step 2 of 4: 3-isopropylmalate dehydratase (EC 4.2.1.33). Genes: leuC (SAMN05421676_102435, A0A1I0BD80), leuD (SAMN05421676_102436, A0A1I0BFF2)
  (2R,3S)-3-isopropylmalate = (2S)-2-isopropylmalate [RHEA:32287]
Step 3 of 4: 3-isopropylmalate dehydrogenase (EC 1.1.1.85). Genes: leuB (SAMN05421676_102434, A0A1I0BDE9)
  (2R,3S)-3-isopropylmalate + NAD(+) = 4-methyl-2-oxopentanoate + CO2 + NADH [RHEA:32271]
Step 4 of 4: branched-chain-amino-acid transaminase (EC 2.6.1.42). Genes: ilvE (SAMN05421676_102427, A0A1I0BDU6)
  L-isoleucine + 2-oxoglutarate = (S)-3-methyl-2-oxopentanoate + L-glutamate [RHEA:24801]
  L-leucine + 2-oxoglutarate = 4-methyl-2-oxopentanoate + L-glutamate [RHEA:18321]
  L-valine + 2-oxoglutarate = 3-methyl-2-oxobutanoate + L-glutamate [RHEA:24813]

Pathway: L-leucine biosynthesis (amino-acid biosynthesis) in Salinibacillus kushneri.
